Organism: Varanus komodoensis. Proteins placed by automatic annotation (unreviewed entries).

Other members. Genes: ENSVKKG00000016170.1 (A0A8D2LM55), LOC123036886 (A0A8D2LNB3), ENSVKKG00000016172.1 (A0A8D2LPA4)

Pathway: tetrahydrobiopterin biosynthesis (cofactor biosynthesis) in Varanus komodoensis.
